L-arginine biosynthesis in Antrihabitans cavernicola

Class: Amino-acid biosynthesis. Proteins placed by automatic annotation (unreviewed entries).

Sub-pathway: N(2)-acetyl-L-ornithine from L-glutamate
Step 1 of 4: amino-acid N-acetyltransferase (EC 2.3.1.1); glutamate N-acetyltransferase (EC 2.3.1.35). Genes: argJ (FOY51_21040, A0A5A7S989)
  L-glutamate + acetyl-CoA = N-acetyl-L-glutamate + CoA + H(+) [RHEA:24292]
  N(2)-acetyl-L-ornithine + L-glutamate = N-acetyl-L-glutamate + L-ornithine [RHEA:15349]
Step 2 of 4: acetylglutamate kinase (EC 2.7.2.8). Genes: argB (FOY51_21045, A0A5A7S5G3)
  N-acetyl-L-glutamate + ATP = N-acetyl-L-glutamyl 5-phosphate + ADP [RHEA:14629]
Step 3 of 4: N-acetyl-gamma-glutamyl-phosphate reductase (EC 1.2.1.38). Genes: argC (FOY51_21035, A0A5A7S6I4)
  N-acetyl-L-glutamate 5-semialdehyde + phosphate + NADP(+) = N-acetyl-L-glutamyl 5-phosphate + NADPH + H(+) [RHEA:21588]
Step 4 of 4: acetylornithine transaminase (EC 2.6.1.11). Genes: argD (FOY51_21050, A0A5A7S854)
  N(2)-acetyl-L-ornithine + 2-oxoglutarate = N-acetyl-L-glutamate 5-semialdehyde + L-glutamate [RHEA:18049]

Sub-pathway: carbamoyl phosphate from bicarbonate
Step 1 of 1: carbamoyl-phosphate synthase (glutamine-hydrolyzing) (EC 6.3.5.5). Genes: carA (FOY51_08965, A0A5A7SBJ9)
  hydrogencarbonate + L-glutamine + 2 ATP + H2O = carbamoyl phosphate + L-glutamate + 2 ADP + phosphate + 2 H(+) [RHEA:18633]
  L-glutamine + H2O = L-glutamate + NH4(+) [RHEA:15889]
Step 1 of 1: carbamoyl-phosphate synthase (glutamine-hydrolyzing) (EC 6.3.5.5); carbamoyl-phosphate synthase (ammonia) (EC 6.3.4.16). Genes: carB (FOY51_08970, A0A5A7SDR6)
  hydrogencarbonate + L-glutamine + 2 ATP + H2O = carbamoyl phosphate + L-glutamate + 2 ADP + phosphate + 2 H(+) [RHEA:18633]
  hydrogencarbonate + NH4(+) + 2 ATP = carbamoyl phosphate + 2 ADP + phosphate + 2 H(+) [RHEA:18029]

Sub-pathway: L-arginine from L-ornithine and carbamoyl phosphate
Step 2 of 3: argininosuccinate synthase (EC 6.3.4.5). Genes: argG (FOY51_21065, A0A5A7S4K3)
  L-citrulline + L-aspartate + ATP = 2-(N(omega)-L-arginino)succinate + AMP + diphosphate + H(+) [RHEA:10932]
Step 3 of 3: argininosuccinate lyase (EC 4.3.2.1). Genes: argH (FOY51_21070, A0A5A7SA72)
  2-(N(omega)-L-arginino)succinate = fumarate + L-arginine [RHEA:24020]

Not placed at a step:
Other members. Genes: argR (FOY51_21060, A0A5A7S7E8)
